A KEGG organism pathway
Organism: Streptomyces huasconensis (Prokaryotes > Bacteria > Actinomycetota > Streptomyces)
Derived from the reference map by orthology, which does not show that the pathway is active here.

[Reaction sequence 1]
Step 1: Pyruvate + Thiamin diphosphate => 2-(alpha-Hydroxyethyl)thiamine diphosphate. Pyruvate + Thiamin diphosphate <=> 2-(alpha-Hydroxyethyl)thiamine diphosphate + CO2 (R00014, EC 1.2.4.1). Catalysed by pyruvate dehydrogenase E1 component: aceE (J2N69_09420), aceE (J2N69_10495).
Step 2: 2-(alpha-Hydroxyethyl)thiamine diphosphate + Enzyme N6-(lipoyl)lysine <=> [Dihydrolipoyllysine-residue acetyltransferase] S-acetyldihydrolipoyllysine + Thiamin diphosphate (R03270, EC 1.2.4.1). Catalysed by pyruvate dehydrogenase E1 component: aceE.
Step 3: [Dihydrolipoyllysine-residue acetyltransferase] S-acetyldihydrolipoyllysine <=> Acetyl-CoA + Enzyme N6-(dihydrolipoyl)lysine. Acetyl-CoA + Enzyme N6-(dihydrolipoyl)lysine <=> CoA + [Dihydrolipoyllysine-residue acetyltransferase] S-acetyldihydrolipoyllysine (R02569, EC 2.3.1.12). Catalysed by pyruvate dehydrogenase E2 component (dihydrolipoyllysine-residue acetyltransferase): sucB (J2N69_09410).
Alternative to steps 1-3: Pyruvate => Acetyl-CoA. Pyruvate + CoA + NAD+ <=> Acetyl-CoA + CO2 + NADH + H+ (R00209, EC 1.2.1.104). Catalysed by pyruvate dehydrogenase E1 component: aceE; dihydrolipoyl dehydrogenase: lpdA (J2N69_01725), lpdA (J2N69_09405); pyruvate dehydrogenase E2 component (dihydrolipoyllysine-residue acetyltransferase): sucB. Alternatively: 2 Reduced ferredoxin + Acetyl-CoA + CO2 + 2 H+ <=> 2 Oxidized ferredoxin + Pyruvate + CoA (R01196, EC 1.2.7.11). Catalysed by 2-oxoglutarate/2-oxoacid ferredoxin oxidoreductase subunit alpha: J2N69_21755; 2-oxoglutarate/2-oxoacid ferredoxin oxidoreductase subunit beta: J2N69_21750.
Step 4: Enzyme N6-(dihydrolipoyl)lysine <=> Enzyme N6-(lipoyl)lysine. Enzyme N6-(dihydrolipoyl)lysine + NAD+ <=> Enzyme N6-(lipoyl)lysine + NADH + H+ (R07618, EC 1.8.1.4). Catalysed by dihydrolipoyl dehydrogenase: lpdA.

[Reaction sequence 2]
Step 1: Acetyl-CoA <=> Acetyl phosphate. Acetyl-CoA + Orthophosphate <=> CoA + Acetyl phosphate (R00230, EC 2.3.1.8). Catalysed by phosphate acetyltransferase: pta (J2N69_25760).
Step 2: Acetyl phosphate <=> Acetate. ATP + Acetate <=> ADP + Acetyl phosphate (R00315, EC 2.7.2.1). Catalysed by acetate kinase: J2N69_25755.

[Reaction sequence 3]
Step 1: Phosphoenolpyruvate + CO2 => Oxaloacetate. Orthophosphate + Oxaloacetate <=> H2O + Phosphoenolpyruvate + CO2 (R00345, EC 4.1.1.31). Catalysed by phosphoenolpyruvate carboxylase: ppc (J2N69_14605).
Step 2: Oxaloacetate <=> (S)-Malate. (S)-Malate + NAD+ <=> Oxaloacetate + NADH + H+ (R00342, EC 1.1.1.37). Catalysed by malate dehydrogenase: J2N69_22605.

[Further reactions]
Pyruvate <=> Phosphoenolpyruvate. ATP + Pyruvate + Orthophosphate <=> AMP + Phosphoenolpyruvate + Diphosphate (R00206, EC 2.7.9.1). Catalysed by pyruvate, orthophosphate dikinase: ppdK (J2N69_11015).
Phosphoenolpyruvate => Pyruvate. ATP + Pyruvate <=> ADP + Phosphoenolpyruvate (R00200, EC 2.7.1.40). Catalysed by pyruvate kinase: pyk (J2N69_25750), pyk (J2N69_08525).
Acetyl phosphate => Acetate. Acetyl phosphate + H2O <=> Acetate + Orthophosphate (R00317, EC 3.6.1.7). Catalysed by acylphosphatase: J2N69_26740.
Acetate <=> Acetyl-CoA. ATP + Acetate + CoA <=> ADP + Acetyl-CoA + Orthophosphate (R00229, EC 6.2.1.13). Catalysed by acetate---CoA ligase (ADP-forming): J2N69_15610.
Acetate <=> Acetyl adenylate. ATP + Acetate <=> Diphosphate + Acetyl adenylate (R00316, EC 6.2.1.1). Catalysed by acetyl-CoA synthetase: acs (J2N69_20215).
Acetyl adenylate <=> Acetyl-CoA. Acetyl adenylate + CoA <=> AMP + Acetyl-CoA (R00236, EC 6.2.1.1). Catalysed by acetyl-CoA synthetase: acs.
Acetyl-CoA => Acetoacetyl-CoA. 2 Acetyl-CoA <=> CoA + Acetoacetyl-CoA (R00238, EC 2.3.1.9). Catalysed by acetyl-CoA C-acetyltransferase: J2N69_25615, J2N69_32355, J2N69_32670, J2N69_34810, J2N69_10315, J2N69_14340.
Acetyl-CoA => (S)-Malate. (S)-Malate + CoA <=> Acetyl-CoA + H2O + Glyoxylate (R00472, EC 2.3.3.9). Catalysed by malate synthase: aceB (J2N69_30725).
(S)-Malate <=> Pyruvate. (S)-Malate + NAD+ <=> Pyruvate + CO2 + NADH + H+ (R00214, EC 1.1.1.38). Catalysed by malate dehydrogenase (oxaloacetate-decarboxylating): J2N69_25040, J2N69_13570.
Pyruvate => Acetate. Pyruvate + Ubiquinone + H2O <=> Acetate + Ubiquinol + CO2 (R03145, EC 1.2.5.1). Catalysed by pyruvate dehydrogenase (quinone): J2N69_29885, J2N69_31790.
Acetyl-CoA => Malonyl-CoA. ATP + Acetyl-CoA + HCO3- <=> ADP + Orthophosphate + Malonyl-CoA (R00742, EC 6.4.1.2). Catalysed by acetyl-CoA/propionyl-CoA/long-chain acyl-CoA carboxylase, biotin carboxylase, biotin carboxyl carrier protein: J2N69_23175.
Acetyl-CoA => alpha-Isopropylmalate. alpha-Isopropylmalate + CoA <=> Acetyl-CoA + 3-Methyl-2-oxobutanoic acid + H2O (R01213, EC 2.3.3.13). Catalysed by 2-isopropylmalate synthase: leuA (J2N69_26015), cimA (J2N69_26465), leuA (J2N69_11490).
(R)-Lactate => Pyruvate. (R)-Lactate + Acceptor <=> Pyruvate + Reduced acceptor (R00297, EC 1.1.99.6). Catalysed by D-lactate dehydrogenase: J2N69_02665.
(R)-Lactate <=> Pyruvate. (R)-Lactate + NAD+ <=> Pyruvate + NADH + H+ (R00704, EC 1.1.1.28). Catalysed by D-lactate dehydrogenase: J2N69_09120.
Phosphoenolpyruvate => Pyruvate. Nucleoside triphosphate + Pyruvate <=> NDP + Phosphoenolpyruvate (R02320, EC 2.7.1.40). Catalysed by pyruvate kinase: pyk.
Oxaloacetate <=> Phosphoenolpyruvate. GTP + Oxaloacetate <=> GDP + Phosphoenolpyruvate + CO2 (R00431, EC 4.1.1.32). Catalysed by phosphoenolpyruvate carboxykinase (GTP): J2N69_23460.
Oxaloacetate <=> Phosphoenolpyruvate. ITP + Oxaloacetate <=> IDP + Phosphoenolpyruvate + CO2 (R00726, EC 4.1.1.32). Catalysed by phosphoenolpyruvate carboxykinase (GTP): J2N69_23460.
(S)-Malate <=> Fumarate. (S)-Malate <=> Fumarate + H2O (R01082, EC 4.2.1.2). Catalysed by fumarate hydratase, class I: J2N69_23740; fumarate hydratase, class II: J2N69_23730.
(S)-Lactate => Acetate. (S)-Lactate + Oxygen <=> Acetate + CO2 + H2O (R00319, EC 1.13.12.4). Catalysed by lactate 2-monooxygenase: J2N69_28875, J2N69_04490.
Acetaldehyde <=> Acetyl-CoA. Acetaldehyde + CoA + NAD+ <=> Acetyl-CoA + NADH + H+ (R00228, EC 1.2.1.10). Catalysed by acetaldehyde dehydrogenase: J2N69_18895.
Acetaldehyde <=> Acetate. Acetaldehyde + NAD+ + H2O <=> Acetate + NADH + H+ (R00710, EC 1.2.1.3). Catalysed by aldehyde dehydrogenase (NAD+): J2N69_02425, J2N69_06780, J2N69_10275, J2N69_20635, J2N69_23115.
Acetaldehyde <=> Acetate. Acetaldehyde + NADP+ + H2O <=> Acetate + NADPH + H+ (R00711, EC 1.2.1.-). Catalysed by aldehyde dehydrogenase: J2N69_02820.
Ethanol <=> Acetaldehyde. Ethanol + NAD+ <=> Acetaldehyde + NADH + H+ (R00754, EC 1.1.1.1). Catalysed by S-(hydroxymethyl)glutathione dehydrogenase / alcohol dehydrogenase: J2N69_10175, J2N69_06775; alcohol dehydrogenase, propanol-preferring: J2N69_34505.
(R)-S-Lactoylglutathione => (R)-Lactate. (R)-S-Lactoylglutathione + H2O <=> Glutathione + (R)-Lactate (R01736, EC 3.1.2.6). Catalysed by hydroxyacylglutathione hydrolase: J2N69_05565.

This pathway is Pyruvate metabolism - Streptomyces huasconensis.
KEGG pathway shk00620
Class: Metabolism > Carbohydrate metabolism

[Modules complete in this genome]
Phosphate acetyltransferase-acetate kinase pathway, acetyl-CoA => acetate (M00579)
CAM (Crassulacean acid metabolism), dark (M00168)
Pyruvate oxidation, pyruvate => acetyl-CoA (M00307)
